Hyperprolinemia Type II (SMP0125624)

Organism: Homo sapiens
Category: Metabolite Pathway / Disease

Description
Hyperprolinemia Type II (HPII), also known as 1-pyrroline-5-carboxylate dehydrogenase deficiency, is an extremely rare inborn error of metabolism (IEM) and autosomal recessive disorder of the arginine and proline metabolism pathway. It is caused by a mutation in the ALDH4A1 gene (also called the P5CDH gene) that encodes the mitochondrial enzyme delta-1-pyrroline-5-carboxylate dehydrogenase. This enzyme is responsible for catalyzing the dehydrogenation of 1-pyrroline-5-carboxylic acid or L-glutamic gamma-semialdehyde into L-glutamic acid. If mutated, allows L-proline, 4-hydroxyproline and D-proline, compounds further upstream from these reactions, to accumulate. HPII is characterized by an accumulation of proline in the blood. Symptoms include hydroxyprolinuria and hyperglycinuria, and can include seizures and some amount of mental retardation. However, the disorder varies in severity and these symptoms may not be present in all individuals. There are no currently known treatments for HPII, and a reduced proline diet has not been shown to reduce symptoms. There are no current estimates for the frequency of this disorder.

Proteins
Mitochondrial ornithine transporter 1 (SLC25A15, Q9Y619); Argininosuccinate synthase (ASS1, P00966); Argininosuccinate lyase (ASL, P04424); Carbamoyl-phosphate synthase [ammonia], mitochondrial (CPS1, P31327); Glutamate dehydrogenase 1, mitochondrial (GLUD1, P00367); Ornithine aminotransferase, mitochondrial (OAT, P04181); Delta-1-pyrroline-5-carboxylate dehydrogenase, mitochondrial (ALDH4A1, P30038); Proline dehydrogenase 1, mitochondrial (PRODH, O43272); Pyrroline-5-carboxylate reductase 2 (PYCR2, Q96C36); Prolyl 4-hydroxylase subunit alpha-3 (P4HA3, Q7Z4N8); Probable arginine--tRNA ligase, mitochondrial (RARS2, Q5T160); Glycine amidinotransferase, mitochondrial (GATM, P50440); Guanidinoacetate N-methyltransferase (GAMT, Q14353); Creatine kinase B-type (CKB, P12277); Arginase-1 (ARG1, P05089); Ornithine carbamoyltransferase, mitochondrial (OTC, P00480); D-amino-acid oxidase (DAO, P14920); Aspartate aminotransferase, cytoplasmic (GOT1, P17174); Nitric oxide synthase, brain (NOS1, P29475); Bifunctional glutamate/proline--tRNA ligase (EPRS1, P07814)

Compounds and other labels in the diagram
1-Pyrroline-2-carboxylic acid; 1-Pyrroline-4-hydroxy-2-carboxylate; 1-Pyrroline-5-carboxylic acid; 4-Hydroxy-2-oxoglutaric acid; 4-Hydroxy-L-glutamic acid; 4-Hydroxyproline; Argininosuccinic acid; Carbamoyl phosphate; Citrulline; Creatine; D-Proline; FAD; Fumaric acid; Glycine; Guanidoacetic acid; L-4-Hydroxyglutamate semialdehyde; L-Arginine; L-Arginyl-tRNA(Arg); L-Aspartic acid; L-Glutamic acid; L-Glutamic γ-semialdehyde; L-Proline; Manganese; N(omega)-Hydroxyarginine; NAD; NADH; NADP; NADPH; Ornithine; Oxalacetic acid; Oxoglutaric acid; Phosphocreatine; Phosphoric acid; Pyridoxal 5'-phosphate; Pyrroline hydroxycarboxylic acid; S-Adenosylhomocysteine; S-Adenosylmethionine; Succinic acid; tRNA(Arg)

Reactions among these elements
1. 2 Argininosuccinic acid => Fumaric acid + L-Arginine; enzyme: Argininosuccinate lyase (ASL), argininosuccinate lyase
2. L-Arginine + Glycine <=> Ornithine + Guanidoacetic acid; enzyme: Glycine amidinotransferase, mitochondrial (GATM)
3. Carbamoyl phosphate + Ornithine => Phosphate + Citrulline; enzyme: Ornithine carbamoyltransferase, mitochondrial (OTC)
4. S-Adenosylmethionine + Guanidoacetic acid => S-Adenosylhomocysteine + Creatine; enzyme: Guanidinoacetate N-methyltransferase (GAMT)
5. Guanidoacetic acid + S-Adenosylhomocysteine => S-Adenosylmethionine + Creatine; enzyme: Guanidinoacetate N-methyltransferase (GAMT)
6. L-Arginine + Water => Ornithine + Urea; enzyme: Arginase-1 (ARG1)
7. 4-Hydroxyproline + NAD => Pyrroline hydroxycarboxylic acid + NADH; enzyme: Pyrroline-5-carboxylate reductase 2 (PYCR2)
8. Pyrroline hydroxycarboxylic acid <=> L-4-Hydroxyglutamate semialdehyde
9. Pyrroline hydroxycarboxylic acid + NAD + Water => 4-Hydroxy-L-glutamic acid + NADPH; enzyme: Delta-1-pyrroline-5-carboxylate dehydrogenase, mitochondrial (ALDH4A1)
10. 4-Hydroxy-L-glutamic acid <=> L-4-Hydroxyglutamate semialdehyde; enzyme: Proline dehydrogenase 1, mitochondrial (PRODH)
11. 4-Hydroxy-L-glutamic acid + NAD + Water => L-4-Hydroxyglutamate semialdehyde + NADPH; enzyme: Delta-1-pyrroline-5-carboxylate dehydrogenase, mitochondrial (ALDH4A1)
12. 4-Hydroxyproline <=> Pyrroline hydroxycarboxylic acid; enzyme: Proline dehydrogenase 1, mitochondrial (PRODH)
13. 4-Hydroxy-L-glutamic acid + Oxalacetic acid => 4-Hydroxy-2-oxoglutaric acid + L-Aspartic acid; enzyme: Aspartate aminotransferase, cytoplasmic (GOT1)
14. Oxoglutaric acid + L-Aspartic acid => Oxalacetic acid + L-Glutamic acid; enzyme: Aspartate aminotransferase, cytoplasmic (GOT1)
15. L-Glutamic acid + NAD => NADH + Hydrogen Ion + Oxoglutaric acid; enzyme: glutamate dehydrogenase (GLUD1)
16. Ornithine + Oxoglutaric acid <=> L-Glutamic γ-semialdehyde + L-Glutamic acid; enzyme: Ornithine aminotransferase, mitochondrial (OAT)
17. L-Glutamic γ-semialdehyde <=> 1-Pyrroline-5-carboxylic acid
18. 1-Pyrroline-5-carboxylic acid + NAD + 2 Water <=> L-Glutamic acid + NADH; enzyme: Delta-1-pyrroline-5-carboxylate dehydrogenase, mitochondrial (ALDH4A1)
19. 1-Pyrroline-5-carboxylic acid <=> L-Proline; enzyme: Proline dehydrogenase 1, mitochondrial (PRODH)
20. L-Proline + NAD => 1-Pyrroline-5-carboxylic acid + NADH; enzyme: Pyrroline-5-carboxylate reductase 2 (PYCR2)
21. L-Glutamic γ-semialdehyde + NAD + Water => L-Glutamic acid + NADH + Hydrogen Ion; enzyme: Delta-1-pyrroline-5-carboxylate dehydrogenase, mitochondrial (ALDH4A1)

References
PMID 2624476, PMID 9700195, PMID 9590014, PMID 19030957, PMID 9806879, PMID 4972625, PMID 6194510, PMID 6321498, PMID 11941481, PMID 3391281, PMID 3463959, PMID 2644168, PMID 9711878, PMID 12955727, PMID 11474210, PMID 3426581, PMID 3377777, PMID 3399399, PMID 3456579, PMID 3816496, PMID 2507357, PMID 8621661